One subsystem of EMBL GEMs Marinitoga hydrogenitolerans DSM 16785, a genome-scale metabolic model of Marinitoga hydrogenitolerans DSM 16785: 5 reactions.
The model file names no subsystems; reactions are grouped by the subsystem or pathway that their identifiers have in BiGG, VMH, KEGG or MetaCyc, so a group may be only a fragment of its pathway.

reaction | equation | compartment | EC | gene rule | PMID
Stearoyl CoA desaturase  n C180CoA   n C181CoA | H+ + NADPH + O2 + Stearoyl-CoA (n-C18:0CoA) => 2 H2O + NADP+ + Octadecenoyl-CoA (n-C18:1CoA) | cytosol | 1.14.19.1 | - | -
Fatty acid oxidation (tetradecanoate) | ATP + 7 CoA + 6 FAD + 6 H2O + 6 NAD+ + Tetradecanoate (n-C14:0) => 7 Acetyl-CoA + AMP + 6 FADH2 + 6 H+ + 6 NADH + Diphosphate | cytosol | - | - | -
FAO10 | ATP + 9 CoA + 7 FAD + 8 H2O + 8 NAD+ + Octadecenoate (n-C18:1) => 9 Acetyl-CoA + AMP + 7 FADH2 + 8 H+ + 8 NADH + Diphosphate | cytosol | - | - | -
FAS200 | 3 H+ + Malonyl-CoA + 2 NADPH + Octadecanoate (n-C18:0) => CO2 + CoA + H2O + 2 NADP+ + Arachidic acid | cytosol | - | - | -
PLIPA1E160 | H2O + Phosphatidylethanolamine (dihexadecanoyl, n-C16:0) => 2-Acyl-sn-glycero-3-phosphoethanolamine (n-C16:0) + H+ + Hexadecanoate (n-C16:0) | cytosol | 3.1.1.32 | - | -

Subsystem: Fatty Acid Metabolism